# Two-component system - Alloyangia pacifica
KEGG pathway ypac02020
Organism: Alloyangia pacifica (Prokaryotes > Bacteria > Alphaproteobacteria > Alloyangia)
Projected from a reference pathway through KEGG orthologs, so not all of it need apply to this organism.
Only part of this genome's gene assignments is listed here.
Class: Environmental Information Processing > Signal transduction

Interactions and regulation (reference wiring, genes placed by orthology):
- Key: -> activation, -| inhibition, => induced expression, =| repressed expression, --- binding, -+- dissociation, ..> indirect effect, -/- lost interaction, ... state change.
- Orthophosphate is linked to CEW88_07455 [phoR] (relation type not given)
- CEW88_07455 [phoR] -> phoB (phosphorylation)
- phoB => CEW88_15065 [ALP]
- Potassium cation is linked to CEW88_08470 [envZ] (relation type not given)
- L-Noradrenaline/L-Adrenaline -> CEW88_07920 [qseC]
- Nitrogen is linked to CEW88_08190 [glnL] and CEW88_08180 [ntrY] (relation type not given)
- Succinate/(S)-Malate/L-Aspartate is linked to CEW88_08305 [dctB]/CEW88_09025 [dctB]/CEW88_16655 [dctB] (relation type not given)
- L-Noradrenaline/L-Adrenaline is linked to CEW88_07920 [qseC] (relation type not given)
- the complex of CEW88_14990 [cheA] + CEW88_01695 [mcp] group (CEW88_01695 [mcp], CEW88_08685 [mcp], CEW88_09595 [mcp], CEW88_11685 [mcp]) + CEW88_14985 [cheW] -> CEW88_14975 [cheY]/CEW88_14995 [cheY]; CEW88_14965 [cheB]/CEW88_15310 [cheBR] (phosphorylation)
- CEW88_14965 [cheB]/CEW88_15310 [cheBR] -| CEW88_01695 [mcp] group (demethylation)
- CEW88_14980 [cheR]/CEW88_15310 [cheBR] -> CEW88_01695 [mcp] group (methylation)
- CEW88_04425 [pleD] is linked to 3',5'-Cyclic diGMP (relation type not given)
- CEW88_08950 [chpT] -> CEW88_14365 [ctrA] (phosphorylation)

Genes:
- CEW88_18640: nucleotide sugar dehydrogenase [K00066; EC 1.1.1.132]
- ccoN (CEW88_10525): cytochrome-c oxidase, cbb3-type subunit I [K00404; EC 7.1.1.9]
- ccoO (CEW88_10530): cytochrome c oxidase cbb3-type subunit II [K00405]
- ccoP (CEW88_10540): cytochrome c oxidase cbb3-type subunit III [K00406]
- petA (CEW88_11720): ubiquinol-cytochrome c reductase iron-sulfur subunit [K00411; EC 7.1.1.8]
- CEW88_12155: cytochrome bd-I oxidase subunit CydX [K00424; EC 7.1.1.7]
- CEW88_12165: cytochrome d terminal oxidase subunit 1 [K00425; EC 7.1.1.7]
- CEW88_19550: cytochrome ubiquinol oxidase subunit I [K00425; EC 7.1.1.7]
- CEW88_21270: cytochrome ubiquinol oxidase subunit I [K00425; EC 7.1.1.7]
- cydB (CEW88_12160): cytochrome d ubiquinol oxidase subunit II [K00426; EC 7.1.1.7]
- cydB (CEW88_19545): cytochrome d ubiquinol oxidase subunit II [K00426; EC 7.1.1.7]
- cydB (CEW88_21275): cytochrome d ubiquinol oxidase subunit II [K00426; EC 7.1.1.7]
- CEW88_14980: chemotaxis protein [K00575; EC 2.1.1.80]
- CEW88_01005: acetyl-CoA acetyltransferase [K00626; EC 2.3.1.9]
- CEW88_02675: acetyl-CoA acetyltransferase [K00626; EC 2.3.1.9]
- CEW88_10920: acetyl-CoA acetyltransferase [K00626; EC 2.3.1.9]
- CEW88_11070: acetyl-CoA acetyltransferase [K00626; EC 2.3.1.9]
- CEW88_21605: acetyl-CoA acetyltransferase [K00626; EC 2.3.1.9]
- CEW88_23930: acetyl-CoA acetyltransferase [K00626; EC 2.3.1.9]
- CEW88_11845: [protein-PII] uridylyltransferase [K00990; EC 2.7.7.59]
- CEW88_00975: acetyl-CoA--acetoacetyl-CoA transferase subunit alpha [K01034; EC 2.8.3.8, 2.8.3.9]
- CEW88_00980: succinyl-CoA--3-ketoacid-CoA transferase [K01035; EC 2.8.3.8, 2.8.3.9]
- CEW88_15065: alkaline phosphatase [K01077; EC 3.1.3.1]
- CEW88_18980: CoA ester lyase [K01644; EC 4.1.3.34]
- CEW88_03465: glutamine synthetase [K01915; EC 6.3.1.2]
- CEW88_03475: glutamine synthetase [K01915; EC 6.3.1.2]
- CEW88_04300: glutamine synthetase [K01915; EC 6.3.1.2]
- glnA (CEW88_06095): type I glutamate--ammonia ligase [K01915; EC 6.3.1.2]
- CEW88_23490: sugar transporter [K01991]
- CEW88_23765: sugar transporter [K01991]
- CEW88_08910: heme A synthase [K02259; EC 1.17.99.9]
- cpaB (CEW88_04150): pilus assembly protein CpaB [K02279]
- CEW88_04130: type II secretion system protein E [K02283; EC 7.4.2.8]
- CEW88_00865: chromosomal replication initiation protein DnaA [K02313]
- CEW88_04425: diguanylate cyclase response regulator [K02488; EC 2.7.7.65]
- motA (CEW88_00710): flagellar motor stator protein MotA [K02556]
- motA (CEW88_20620): flagellar motor stator protein MotA [K02556]
- CEW88_01695: chemotaxis protein [K03406]
- CEW88_08685: chemotaxis protein [K03406]
- CEW88_09595: hypothetical protein [K03406]
- CEW88_11685: chemotaxis protein [K03406]
- CEW88_14990: chemotaxis protein CheA [K03407; EC 2.7.13.3]
- CEW88_14985: chemotaxis protein CheW [K03408]
- CEW88_14965: chemotaxis protein CheB [K03412; EC 3.1.1.61, 3.5.1.44]
- CEW88_14975: hypothetical protein [K03413]
- CEW88_14995: two-component system response regulator [K03413]
- CEW88_09770: serine protease [K04771; EC 3.4.21.107]
- uraH (CEW88_20940): hydroxyisourate hydrolase [K07127; EC 3.5.2.17]
- CEW88_07455: two-component sensor histidine kinase [K07636; EC 2.7.13.3]
- CEW88_08470: two-component sensor histidine kinase [K07638; EC 2.7.13.3]
- CEW88_07920: histidine kinase [K07645; EC 2.7.13.3]
- CEW88_05250: sensor histidine kinase [K07649; EC 2.7.13.3]
- CEW88_19505: ATPase [K07649; EC 2.7.13.3]
- phoB (CEW88_07425): two-component system, OmpR family, phosphate regulon response regulator PhoB [K07657]
- CEW88_21910: two-component system, OmpR family, response regulator PrrA [K07671]
- CEW88_08190: PAS domain-containing sensor histidine kinase [K07708; EC 2.7.13.3]
- CEW88_21340: C4-dicarboxylate ABC transporter permease [K07793]
- CEW88_14050: hypothetical protein [K07794]
- CEW88_19395: hypothetical protein [K07794]
- CEW88_21425: tripartite tricarboxylate transporter [K07794]
- CEW88_22650: hypothetical protein [K07794]
- CEW88_00660: cytochrome C [K08738]
- CEW88_20990: cytochrome C [K08738]
- CEW88_08305: two-component system sensor histidine kinase [K10125; EC 2.7.13.3]
- CEW88_09025: C4-dicarboxylate ABC transporter [K10125; EC 2.7.13.3]
- CEW88_16655: two-component sensor histidine kinase [K10125; EC 2.7.13.3]
- CEW88_03735: C4-dicarboxylate ABC transporter substrate-binding protein [K11688]
- CEW88_21595: C4-dicarboxylate ABC transporter [K11688]
- CEW88_24020: C4-dicarboxylate ABC transporter substrate-binding protein [K11688]
- CEW88_14365: transcriptional regulator [K13584]
- CEW88_08950: hypothetical protein [K13588]
- CEW88_08180: PAS domain-containing sensor histidine kinase [K13598; EC 2.7.13.3]
- CEW88_15310: chemotaxis protein CheB [K13924; EC 2.1.1.80, 3.1.1.61]
- CEW88_22415: hypothetical protein [K14205; EC 2.3.2.3]
- CEW88_12515: histidine kinase [K14980; EC 2.7.13.3]
- CEW88_00340: two-component sensor histidine kinase [K15011; EC 2.7.13.3]
- CEW88_04210: phosphotyrosine protein phosphatase [K25307; EC 3.1.3.48]
